Calvin-Benson-Bassham cycle

Organism: Oryza meridionalis
Source: OmeridionalisCyc enzyme list, placed on PMN pathways by enzyme name (computationally predicted pathway/genome database)

Identifier: CALVIN-PWY
Synonyms: photosynthetic dark reactions; photosynthetic CO2 fixation; reductive pentose phosphate pathway; Calvin cycle; photosynthesis - dark reaction; carbon fixation; Calvin-Benson cycle
Pathway class: Autotrophic CO2 Fixation; Sugar Biosynthesis
Part of: oxygenic photosynthesis
Evidence in the reference record: computational

Summary (from the reference record of this pathway):
General Information: Rubisco (ribulose bisphosphate carboxylase/oxygenase) is a bifunctional enzyme that catalyzes both the carboxylation and oxygenation of D-ribulose-1,5-bisphosphate (RuBP). The carboxylation process is generally known as CO2 fixation (this pathway) whereas the oxygenation process is known as photorespiration (photorespiration). This pathway is the only pathway in plants that can catalyze the net fixation of CO2. Indeed, globally through the action of the metabolic process, three molecules CO2 are combined along with one Pi into a three-carbon sugar phosphate (D-glyceraldehyde 3-phosphate and glycerone phosphate, which interconvert and are also known as triose-P). This cycle occurs in the stroma of the chloroplasts. It is composed of 13 reactions catalyzed by 11 enzymes. The pathway has three distinct phases: (i) one of the major steps of the pathway is the carboxylation of RuBP by Rubisco into two molecules of 3-phospho-D-glycerate; (ii) the reduction of 3-phospho-D-glycerate into triose-P; and (iii) the regeneration of the primary acceptor RuBP. As a result, it takes three turns of the cycle to generate one net molecule of triose-P. This triose-P can have several fates: it can be used (i) to generate more RuBP (five turns of the cycle will generate an additional RuBP molecule if triose-P is reinvested); (ii) to produce starch in the chloroplast (see starch biosynthesis); (iii) to produce sucrose (see PWYQT-4428); or (iv) to be converted into 3-phospho-D-glycerate, thereby generating ATP and reductant [NAD(P)H] (Note: the latter two conversions occur in the cytosol and require triose-P to be exported from the chloroplast via the phosphate translocator in exchange from Pi from the cytosol). The Calvin cycle has many regulatory points of control, some of which are reviewed in. Three factors will be noted here that determine the rate of cycling of the pathway: (i) the rate of utilization of triose-P for the synthesis of carbohydrates and other compounds, (ii) light by way of the electron transport at the level of the redox regulation by the thioredoxin system, the modulation of enzymatic activity by NADPH and ATP, and changes in stromal pH and Mg2+; and (iii) the regulation of Rubisco by CO2 (of which the regulation by CPDQT-10 is an element; see CA1P biosynthesis).

Steps:
1. glycerone phosphate + D-glyceraldehyde 3-phosphate <=> β-D-fructofuranose 1,6-bisphosphate (EC 4.1.2.13; F16ALDOLASE-RXN)
   enzyme: fructose-bisphosphate aldolase, encoded by OMERI12G02400, OMERI08G01600, OMERI01G00670, OMERI01G38010, OMERI10G02870, OMERI11G03960, OMERI05G13750
   follows step 9
2. β-D-fructofuranose 1,6-bisphosphate + H2O => β-D-fructofuranose 6-phosphate + phosphate (EC 3.1.3.11; F16BDEPHOS-RXN; location: periplasm (sensu Gram-negative Bacteria), cytosol)
   enzyme: fructose-1,6-bisphosphatase, encoded by OMERI06G23800, OMERI03G11110, OMERI05G15550
3. β-D-fructofuranose 6-phosphate + D-glyceraldehyde 3-phosphate <=> D-erythrose 4-phosphate + D-xylulose 5-phosphate (EC 2.2.1.1; 2TRANSKETO-RXN)
   enzyme: transketolase, encoded by OMERI06G02010
4. D-xylulose 5-phosphate <=> D-ribulose 5-phosphate (EC 5.1.3.1; RIBULP3EPIM-RXN)
   enzyme: ribulose-phosphate 3-epimerase, encoded by OMERI07G04830
   follows step 12
5. D-ribulose 5-phosphate + ATP => H+ + D-ribulose-1,5-bisphosphate + ADP (EC 2.7.1.19; PHOSPHORIBULOKINASE-RXN)
   enzyme: phosphoribulokinase, encoded by OMERI02G27970, OMERI04G19660
   follows step 13
6. D-ribulose-1,5-bisphosphate + CO2 + H2O => 2 3-phospho-D-glycerate + 2 H+ (EC 4.1.1.39; RIBULOSE-BISPHOSPHATE-CARBOXYLASE-RXN)
   enzyme: ribulose bisphosphate carboxylase, encoded by OMERI12G05850, OMERI12G06500, OMERI12G06510, OMERI12G06520, OMERI06G08870, OMERI08G16410, OMERI02G04900
7. 3-phospho-D-glycerate + ATP <=> 3-phospho-D-glyceroyl phosphate + ADP (EC 2.7.2.3; PHOSGLYPHOS-RXN)
   enzyme: phosphoglycerate kinase, encoded by OMERI05G19410, OMERI06G24440, OMERI01G30840, OMERI10G08480, OMERI02G06140
8. 3-phospho-D-glyceroyl phosphate + NADPH + H+ => D-glyceraldehyde 3-phosphate + phosphate + NADP+ (EC 1.2.1.13; 1.2.1.13-RXN)
   enzyme: glyceraldehyde-3-phosphate dehydrogenase, encoded by OMERI03G02200, OMERI06G24310, OMERI02G22590, OMERI08G01740, OMERI04G13220, OMERI04G14010
9. D-glyceraldehyde 3-phosphate <=> glycerone phosphate (EC 5.3.1.1; TRIOSEPISOMERIZATION-RXN)
   enzyme: triose-phosphate isomerase, encoded by OMERI01G02950, OMERI01G33900, OMERI09G13150
10. D-sedoheptulose 1,7-bisphosphate <=> glycerone phosphate + D-erythrose 4-phosphate (EC 4.1.2.13; SEDOBISALDOL-RXN)
   no enzyme is linked to this step in the database
11. H2O + D-sedoheptulose 1,7-bisphosphate => D-sedoheptulose 7-phosphate + phosphate (EC 3.1.3.37; SEDOHEPTULOSE-BISPHOSPHATASE-RXN)
   enzyme: sedoheptulose bisphosphatase, encoded by OMERI04G05020
12. D-sedoheptulose 7-phosphate + D-glyceraldehyde 3-phosphate <=> D-ribose 5-phosphate + D-xylulose 5-phosphate (EC 2.2.1.1; 1TRANSKETO-RXN)
   enzyme: transketolase, encoded by OMERI06G02010
13. D-ribose 5-phosphate <=> D-ribulose 5-phosphate (EC 5.3.1.6; RIB5PISOM-RXN)
   enzyme: ribose-5-phosphate isomerase, encoded by OMERI01G17450, OMERI07G03430, OMERI03G33510, OMERI04G06240

Genes (36): OMERI12G02400, OMERI08G01600, OMERI01G00670, OMERI01G38010, OMERI10G02870, OMERI11G03960, OMERI05G13750, OMERI06G23800, OMERI03G11110, OMERI05G15550, OMERI06G02010, OMERI07G04830, OMERI02G27970, OMERI04G19660, RBCS, OMERI06G08870, OMERI08G16410, OMERI05G19410, OMERI06G24440, OMERI01G30840, OMERI10G08480, OMERI02G06140, OMERI03G02200, OMERI06G24310, OMERI02G22590, OMERI08G01740, OMERI04G13220, OMERI04G14010, OMERI01G02950, OMERI01G33900, OMERI09G13150, OMERI04G05020, OMERI01G17450, OMERI07G03430, OMERI03G33510, OMERI04G06240
